Glycosylphosphatidylinositol-anchor biosynthesis in Alternaria atra

Class: Glycolipid biosynthesis. Proteins placed by automatic annotation (unreviewed entries).

Other members. Genes: ALTATR162_LOCUS305 (A0A8J2HR77), ALTATR162_LOCUS548 (A0A8J2HUA9), ALTATR162_LOCUS2843 (A0A8J2HW01), ALTATR162_LOCUS1365 (A0A8J2HWJ5), ALTATR162_LOCUS8570 (A0A8J2I554), ALTATR162_LOCUS10357 (A0A8J2I9D7), ALTATR162_LOCUS11821 (A0A8J2IBV3), ALTATR162_LOCUS9149 (A0A8J2IDW6), ALTATR162_LOCUS11881 (A0A8J2IDZ6), ALTATR162_LOCUS8412 (A0A8J2IG23), ALTATR162_LOCUS2311 (A0A8J2MX76), ALTATR162_LOCUS4315 (A0A8J2MYY7), ALTATR162_LOCUS869 (A0A8J2N1R2), ALTATR162_LOCUS8612 (A0A8J2N2U1), ALTATR162_LOCUS9525 (A0A8J2N3C3), ALTATR162_LOCUS10139 (A0A8J2N4D3)
